AGORA2 uncultured Anaerotruncus sp ERR1022410: Unassigned
Organism: uncultured Anaerotruncus sp ERR1022410
5 reactions and 10 genes.

reaction | equation | compartment | EC | gene rule | PMID
Oxaloacetate Decarboxylase | proton + Oxaloacetate => Carbon dioxide + Pyruvate | cytosol | 1.1.1.38, 1.1.1.40, 4.1.1.-, 4.1.1.3 | uncultured_Anaerotruncus_sp_ERR1022410.RAST.CDS.7373 or uncultured_Anaerotruncus_sp_ERR1022410.RAST.CDS.4025 | -
Propinol Adenylate:Coa Ligase (AMP-Forming) Ec:6.2.1.17 Ec:6.2.1.1 | Propinol adenylate + Coenzyme A <=> AMP + proton + Propanoyl-CoA | cytosol | 6.2.1.17 | uncultured_Anaerotruncus_sp_ERR1022410.RAST.CDS.5071 or uncultured_Anaerotruncus_sp_ERR1022410.RAST.CDS.7573 or uncultured_Anaerotruncus_sp_ERR1022410.RAST.CDS.871 | -
ATP:(R)-Glycerate 3-Phosphotransferase Ec:2.7.1.31 | ATP + D-glycerate => 3-Phospho-D-glycerate + ADP + proton | cytosol | 2.7.1.31 | uncultured_Anaerotruncus_sp_ERR1022410.RAST.CDS.3547 or uncultured_Anaerotruncus_sp_ERR1022410.RAST.CDS.3549 or uncultured_Anaerotruncus_sp_ERR1022410.RAST.CDS.8374 or uncultured_Anaerotruncus_sp_ERR1022410.RAST.CDS.2882 | -
Isocitrate:NADP+ Oxidoreductase (Decarboxylating) Ec:1.1.1.42 | Isocitrate + Nicotinamide adenine dinucleotide phosphate <=> oxalatosuccinate(3-) + proton + Nicotinamide adenine dinucleotide phosphate - reduced | cytosol | 1.1.1.42 | uncultured_Anaerotruncus_sp_ERR1022410.RAST.CDS.3294 | -
Oxalosuccinate:NADP+ Oxidoreductase (Decarboxylating) Ec:1.1.1.42 | oxalatosuccinate(3-) + proton => 2-Oxoglutarate + Carbon dioxide | cytosol | 1.1.1.42 | uncultured_Anaerotruncus_sp_ERR1022410.RAST.CDS.3294 | -

Genes: uncultured_Anaerotruncus_sp_ERR1022410.RAST.CDS.7373, uncultured_Anaerotruncus_sp_ERR1022410.RAST.CDS.4025, uncultured_Anaerotruncus_sp_ERR1022410.RAST.CDS.3294, uncultured_Anaerotruncus_sp_ERR1022410.RAST.CDS.5071, uncultured_Anaerotruncus_sp_ERR1022410.RAST.CDS.7573, uncultured_Anaerotruncus_sp_ERR1022410.RAST.CDS.871, uncultured_Anaerotruncus_sp_ERR1022410.RAST.CDS.3547, uncultured_Anaerotruncus_sp_ERR1022410.RAST.CDS.3549, uncultured_Anaerotruncus_sp_ERR1022410.RAST.CDS.8374, uncultured_Anaerotruncus_sp_ERR1022410.RAST.CDS.2882